Organism: Cannabis sativa Purple Kush
Source: Csativa_pkCyc enzyme list, placed on PMN pathways by enzyme name (computationally predicted pathway/genome database)

Reaction steps:
1. D-glucopyranose + ATP => D-glucopyranose 6-phosphate + ADP + H+ (EC 2.7.1.1, 2.7.1.2)
   enzyme: hexokinase, encoded by PK11934.1, PK12255.1, PK02381.1, PK02371.1, PK17988.1, PK20838.1, PK10375.1
2. α-D-glucose 6-phosphate <=> β-D-fructofuranose 6-phosphate (EC 5.3.1.9)
   enzyme: glucose-6-phosphate isomerase, encoded by PK01356.1, PK12910.1, PK06821.1
3. L-glutamine + β-D-fructofuranose 6-phosphate <=> L-glutamate + D-glucosamine 6-phosphate (EC 2.6.1.16)
   no enzyme is linked to this step in the database
4. D-glucosamine 6-phosphate + acetyl-CoA => N-acetyl-D-glucosamine 6-phosphate + H+ + coenzyme A (EC 2.3.1.4)
   enzyme: glucosamine-6-phosphate acetyltransferase, encoded by PK11649.1
5. N-acetyl-D-glucosamine 6-phosphate => N-acetyl-α-D-glucosamine 1-phosphate (EC 5.4.2.3)
   enzyme: phosphoacetylglucosamine mutase, encoded by PK12341.1, PK04063.1
6. UTP + N-acetyl-α-D-glucosamine 1-phosphate + H+ => UDP-N-acetyl-α-D-glucosamine + diphosphate (EC 2.7.7.23)
   enzyme: N-acetylglucosamine-1-phosphate uridyltransferase, encoded by PK03622.1, PK02587.1

Genes (15): PK11934.1, PK12255.1, PK02381.1, PK02371.1, PK17988.1, PK20838.1, PK10375.1, PK01356.1, PK12910.1, PK06821.1, PK11649.1, PK12341.1, PK04063.1, PK03622.1, PK02587.1

This is the pathway UDP-N-acetyl-D-glucosamine biosynthesis II

Identifier: UDPNACETYLGALSYN-PWY
Synonyms: UDP-N-acetylgalactosamine biosynthesis; hexosamine biosynthetic pathway
Pathway class: UDP-N-acetyl-D-glucosamine Biosynthesis
Evidence in the reference record: computational

Summary (from the reference record of this pathway):
General Information: UDP-N-acetyl-α-D-glucosamine (UDP-GlcNAc) plays an important role in protein and lipid glycosylation in eukaryotes. The glycans on cell surface glycoproteins are instrumental for cell-cell or cell-matrix interactions, although their exact function is poorly understood [PMID 8278542]. Asn (N)-linked glycans (N-glycans) are components of most membrane-associated and secreted proteins in eukaryotic cells. N-glycans are assembled by the initial step of the transfer of a synthesized dolichol-linked oligosaccharide precursor en bloc to a nascent polypeptide chain in the endoplasmic reticulum (see dolichyl-diphosphooligosaccharide biosynthesis) [PMID 17138701]. UDP-GlcNAc also involves the generation of glycosylphosphatidylinositol linkers for anchoring a variety of cell surface molecules to the plasma membrane. Glycosylphosphatidylinositol assembly initiates with the transfer of GlcNAc from UDP-GlcNAc to an L-1-phosphatidyl-inositol (see reaction an L-1-phosphatidyl-inositol + UDP-N-acetyl-α-D-glucosamine = a 6-(N-acetyl-α-D-glucosaminyl)-1-phosphatidyl-1D-myo-inositol + UDP + H+) [PMID 15772281], which is catalyzed by O-linked N-acetylglucosamine transferases (OGTs). OGT activity is required during gametogenesis and embryogenesis [PMID 12136030]. Generation of UDP-GlcNAc is possible by both de novo synthesis (this pathway) and salvage pathways, and the respective enzymes have been identified. In Arabidopsis, enzymes have been predicted to catalyze all the steps of this pathway, but their catalytic activities remain to be ascertained.
